A KEGG organism pathway
Organism: Leuconostoc citreum (Prokaryotes > Bacteria > Bacilli > Leuconostoc)
The steps and any description are KEGG's general ones. This genome's genes are matched to them by orthology.

[Reaction sequence 1]
1) Dimethylallyl diphosphate + Isopentenyl diphosphate => Geranyl diphosphate. Dimethylallyl diphosphate + Isopentenyl diphosphate <=> Diphosphate + Geranyl diphosphate (R01658, EC 2.5.1.1). Catalysed by geranylgeranyl diphosphate synthase, type II: ispA (LCK_00481).
2) Geranyl diphosphate + Isopentenyl diphosphate => trans,trans-Farnesyl diphosphate. Geranyl diphosphate + Isopentenyl diphosphate <=> Diphosphate + trans,trans-Farnesyl diphosphate (R02003, EC 2.5.1.10). Catalysed by geranylgeranyl diphosphate synthase, type II: ispA.
3) trans,trans-Farnesyl diphosphate + Isopentenyl diphosphate => Geranylgeranyl diphosphate. trans,trans-Farnesyl diphosphate + Isopentenyl diphosphate <=> Diphosphate + Geranylgeranyl diphosphate (R02061, EC 2.5.1.29). Catalysed by geranylgeranyl diphosphate synthase, type II: ispA.

[Reaction sequence 2 (genes listed for only part of it)]
1) Acetyl-CoA <=> Acetoacetyl-CoA. 2 Acetyl-CoA <=> CoA + Acetoacetyl-CoA (R00238, EC 2.3.1.9). Catalysed by acetyl-CoA C-acetyltransferase: fadA (LCK_01703).
2) Acetoacetyl-CoA + Acetyl-CoA => (S)-3-Hydroxy-3-methylglutaryl-CoA. (S)-3-Hydroxy-3-methylglutaryl-CoA + CoA <=> Acetyl-CoA + H2O + Acetoacetyl-CoA (R01978, EC 2.3.3.10). Catalysed by hydroxymethylglutaryl-CoA synthase: mvaS (LCK_00976).
3) (S)-3-Hydroxy-3-methylglutaryl-CoA => (R)-Mevalonate. Reaction R02082. No gene is listed for this step.
4) (R)-Mevalonate => (R)-5-Phosphomevalonate. ATP + (R)-Mevalonate <=> ADP + (R)-5-Phosphomevalonate (R02245, EC 2.7.1.36). Catalysed by mevalonate kinase: mvk (LCK_00646).
5) (R)-5-Phosphomevalonate => (R)-5-Diphosphomevalonate. ATP + (R)-5-Phosphomevalonate <=> ADP + (R)-5-Diphosphomevalonate (R03245, EC 2.7.4.2). Catalysed by phosphomevalonate kinase: yebA (LCK_00621).
6) (R)-5-Diphosphomevalonate => Isopentenyl diphosphate. ATP + (R)-5-Diphosphomevalonate <=> ADP + Orthophosphate + Isopentenyl diphosphate + CO2 (R01121, EC 4.1.1.33). Catalysed by diphosphomevalonate decarboxylase: mvaD (LCK_00622).
7) Isopentenyl diphosphate <=> Dimethylallyl diphosphate (R01123, EC 5.3.3.2). Catalysed by isopentenyl-diphosphate Delta-isomerase: LCK_00620.

[Further reactions]
* (S)-3-Hydroxy-3-methylglutaryl-CoA <=> (R)-Mevalonate. (R)-Mevalonate + CoA + 2 NAD+ <=> (S)-3-Hydroxy-3-methylglutaryl-CoA + 2 NADH + 2 H+ (R02081, EC 1.1.1.88). Catalysed by hydroxymethylglutaryl-CoA reductase: mvaA (LCK_00238).
* trans,trans-Farnesyl diphosphate => di-trans,poly-cis-Undecaprenyl diphosphate. trans,trans-Farnesyl diphosphate + 8 Isopentenyl diphosphate <=> di-trans,poly-cis-Undecaprenyl diphosphate + 8 Diphosphate (R06447, EC 2.5.1.31). Catalysed by undecaprenyl diphosphate synthase: uppS (LCK_00629).

[Other genes on the map]
* LCK_00180: NTP pyrophosphohydrolase including oxidative damage repair enzymes

The pathway described above: Terpenoid backbone biosynthesis - Leuconostoc citreum
KEGG pathway lci00900
Class: Metabolism > Metabolism of terpenoids and polyketides

[Modules complete in this genome]
* C10-C20 isoprenoid biosynthesis, bacteria (M00364)
